LPS core biosynthesis in Mesosutterella multiformis

Class: Bacterial outer membrane biogenesis. Proteins placed by automatic annotation (unreviewed entries).

Member: lipid IVA 3-deoxy-D-manno-octulosonic acid transferase (EC 2.4.99.12). Genes: kdtA (MESMUL_07750, A0A388SD90)
  lipid IVA (E. coli) + CMP-3-deoxy-beta-D-manno-octulosonate = alpha-Kdo-(2->6)-lipid IVA (E. coli) + CMP + H(+) [RHEA:28066]
